Organism: Actinoplanes teichomyceticus. Proteins placed by automatic annotation (unreviewed entries).

Member: glucose-1-phosphate adenylyltransferase (EC 2.7.7.27). Genes: glgC (FHX34_10534, A0A561VKQ9)
  alpha-D-glucose 1-phosphate + ATP + H(+) = ADP-alpha-D-glucose + diphosphate [RHEA:12120]
Member: maltokinase (EC 2.7.1.175). Genes: FHX34_103165 (A0A561W9U2)
  D-maltose + ATP = alpha-maltose 1-phosphate + ADP + H(+) [RHEA:31915]
Other members. Genes: glgB (FHX34_103166, A0A561W9U3)

Pathway: glycogen biosynthesis (glycan biosynthesis) in Actinoplanes teichomyceticus.
